L-tryptophan biosynthesis in Candidatus Nanopelagicus limnae

Class: Amino-acid biosynthesis. Proteins placed by automatic annotation (unreviewed entries).

Sub-pathway: L-tryptophan from chorismate
Step 1 of 5: anthranilate synthase (EC 4.1.3.27). Genes: trpE (B1s21122_03740, A0A249JY41)
  chorismate + L-glutamine = anthranilate + pyruvate + L-glutamate + H(+) [RHEA:21732]
Step 2 of 5: anthranilate phosphoribosyltransferase (EC 2.4.2.18). Genes: trpD (B1s21122_02800, A0A249JXN8)
  N-(5-phospho-beta-D-ribosyl)anthranilate + diphosphate = 5-phospho-alpha-D-ribose 1-diphosphate + anthranilate [RHEA:11768]
Step 4 of 5: indole-3-glycerol-phosphate synthase (EC 4.1.1.48). Genes: trpC (B1s21122_03735, A0A249JY43)
  1-(2-carboxyphenylamino)-1-deoxy-D-ribulose 5-phosphate + H(+) = (1S,2R)-1-C-(indol-3-yl)glycerol 3-phosphate + CO2 + H2O [RHEA:23476]
Step 5 of 5: tryptophan synthase (EC 4.2.1.20). Genes: trpB (B1s21122_02820, A0A249JXM2), trpA (B1s21122_03725, A0A249JY52), trpB (B1s21122_03730, A0A249JY57)
  (1S,2R)-1-C-(indol-3-yl)glycerol 3-phosphate + L-serine = D-glyceraldehyde 3-phosphate + L-tryptophan + H2O [RHEA:10532]
